1,4-dihydroxy-2-naphthoate biosynthesis in Streptomyces cyaneochromogenes

Class: Quinol/quinone metabolism. Proteins placed by automatic annotation (unreviewed entries).

Other members. Genes: menC (EJ357_17600, A0A3S9M7B2)
